Organism: Mucor saturninus. Proteins placed by automatic annotation (unreviewed entries).

Sub-pathway: (S)-dihydroorotate from bicarbonate
Step 2 of 3: aspartate carbamoyltransferase (EC 2.1.3.2); carbamoyl-phosphate synthase (glutamine-hydrolyzing) (EC 6.3.5.5); carbamoyl-phosphate synthase (ammonia) (EC 6.3.4.16); glutaminase (EC 3.5.1.2). Genes: INT47_006157 (A0A8H7RBU1), INT47_000938 (A0A8H7RNP4)
  carbamoyl phosphate + L-aspartate = N-carbamoyl-L-aspartate + phosphate + H(+) [RHEA:20013]
  hydrogencarbonate + L-glutamine + 2 ATP + H2O = carbamoyl phosphate + L-glutamate + 2 ADP + phosphate + 2 H(+) [RHEA:18633]
  hydrogencarbonate + NH4(+) + 2 ATP = carbamoyl phosphate + 2 ADP + phosphate + 2 H(+) [RHEA:18029]
  L-glutamine + H2O = L-glutamate + NH4(+) [RHEA:15889]

Sub-pathway: UMP from orotate
Step 2 of 2: orotidine-5'-phosphate decarboxylase (EC 4.1.1.23). Genes: INT47_007519 (A0A8H7R3X0)
  orotidine 5'-phosphate + H(+) = UMP + CO2 [RHEA:11596]

Not placed at a step:
Member: dihydroorotate oxidase (fumarate) (EC 1.3.98.1). Genes: INT47_004883 (A0A8H7UUX6)
  (S)-dihydroorotate + fumarate = orotate + succinate [RHEA:30059]
Other members. Genes: INT47_006728 (A0A8H7QM46), INT47_011478 (A0A8H7QQT6)

Pathway: UMP biosynthesis via de novo pathway (pyrimidine metabolism) in Mucor saturninus.
